Pathway: Thiamine metabolism - Cornus florida (flowering dogwood)
KEGG pathway cflo00730
Organism: Cornus florida (flowering dogwood) (Eukaryotes > Plants > Eudicots > Dogwood family)
The steps and any description are KEGG's general ones. This genome's genes are matched to them by orthology.
Only part of this genome's gene assignments is listed here.
Class: Metabolism > Metabolism of cofactors and vitamins

[Reactions]
Thiamin monophosphate => Thiamine. Thiamin monophosphate + H2O <=> Thiamine + Orthophosphate (R02135, EC 3.1.3.100). Catalysed by thiamine phosphate phosphatase / amino-HMP aminohydrolase: 132311685.
Thiamin diphosphate => Thiamin monophosphate. Thiamin diphosphate + H2O <=> Thiamin monophosphate + Orthophosphate (R00615, EC 3.6.1.15). Catalysed by nucleoside-triphosphatase: 132283881.
N-Formyl-4-amino-5-aminomethyl-2-methylpyrimidine => 4-Amino-5-aminomethyl-2-methylpyrimidine. N-Formyl-4-amino-5-aminomethyl-2-methylpyrimidine + H2O <=> 4-Amino-5-aminomethyl-2-methylpyrimidine + Formate (R11313, EC 3.5.1.-). Catalysed by formylaminopyrimidine deformylase / aminopyrimidine aminohydrolase: 132293250.
4-Amino-5-aminomethyl-2-methylpyrimidine => 4-Amino-5-hydroxymethyl-2-methylpyrimidine. 4-Amino-5-aminomethyl-2-methylpyrimidine + H2O <=> 4-Amino-5-hydroxymethyl-2-methylpyrimidine + Ammonia (R09993, EC 3.5.99.-). Catalysed by formylaminopyrimidine deformylase / aminopyrimidine aminohydrolase: 132293250; thiamine phosphate phosphatase / amino-HMP aminohydrolase: 132311685.
[Enzyme]-cysteine + L-Cysteine => [Enzyme]-S-sulfanylcysteine. [Enzyme]-cysteine + L-Cysteine <=> [Enzyme]-S-sulfanylcysteine + L-Alanine (R07460, EC 2.8.1.7). Catalysed by cysteine desulfurase: 132267045.
